Glutamate metabolism in Clostridium kluyveri DSM 555
Subsystem of EMBL GEMs Clostridium kluyveri DSM 555, a genome-scale metabolic model of Clostridium kluyveri DSM 555. It holds 3 reactions and 4 genes.
The model file names no subsystems; reactions are grouped by the subsystem or pathway that their identifiers have in BiGG, VMH, KEGG or MetaCyc, so a group may be only a fragment of its pathway.

1. Glutamine synthetase (GLNS), EC 6.3.1.2
   ATP + L-Glutamate + Ammonium => ADP + L-Glutamine + H+ + Phosphate  (cytosol)
   Genes: WP_011988726.1

2. Glutamate synthase (NADPH) (GLUSy), EC 1.4.1.13
   2-Oxoglutarate + L-Glutamine + H+ + Nicotinamide adenine dinucleotide phosphate - reduced => 2 L-Glutamate + Nicotinamide adenine dinucleotide phosphate  (cytosol)
   Genes: WP_012102014.1 and WP_012102015.1

3. Glutamate dehydrogenase (NADP) (GLUDy), EC 1.4.1.4
   L-Glutamate + H2O + Nicotinamide adenine dinucleotide phosphate <=> 2-Oxoglutarate + H+ + Nicotinamide adenine dinucleotide phosphate - reduced + Ammonium  (cytosol)
   Genes: WP_012103393.1